One subsystem of EMBL GEMs Bacillus koreensis DSM 16467, a genome-scale metabolic model of Bacillus koreensis DSM 16467: 5 reactions and 4 genes.
The model file names no subsystems; reactions are grouped by the subsystem or pathway that their identifiers have in BiGG, VMH, KEGG or MetaCyc, so a group may be only a fragment of its pathway.

- H+ + NADPH + Succinic semialdehyde <=> Gamma-hydroxybutyrate + NADP+ in the cytosol. Gamma-hydroxybutyrate dehydrogenase (NADPH) (EC 1.1.1.-, 1.1.1.), encoded by WP_053400372.1.
- Gamma-hydroxybutyrate + Succinyl-CoA <=> Succinate + 4-Hydroxybutanoyl-CoA in the cytosol. 3-oxoacid CoA-transferase (Succinyl-CoA: 4-hydroxybutanoate), no gene assigned.
- Myo-Inositol + NAD+ => H+ + NADH + 2-Inosose in the cytosol. Inositol 2-dehydrogenase (EC 1.1.1.18), encoded by WP_053400037.1.
- Acetoacetate + Succinyl-CoA => Acetoacetyl-CoA + Succinate in the cytosol. 3-oxoacid CoA-transferase (Succinyl-CoA: acetoacetate) (EC 2.8.3.5), encoded by WP_053402225.1 and WP_053402226.1.
- Vinylacetyl-CoA <=> Crotonoyl-CoA in the cytosol. Vinylacetyl-CoA Delta-isomerase (EC 5.3.3.3), no gene assigned.

Genes: WP_053400372.1, WP_053400037.1, WP_053402225.1, WP_053402226.1

Subsystem: Central Metabolism